2740517.4 (emmamglass/ProbioticsAndWomensHealth): Vitamin B6 metabolism
Organism: Pseudomonas urethralis
15 reactions and 12 genes.
The model file names no subsystems; reactions are grouped by the subsystem or pathway that their identifiers have in BiGG, VMH, KEGG or MetaCyc, so a group may be only a fragment of its pathway.
Gene identifiers with a prefix, such as ppu:PP_0402, appear to be sequence matches in KEGG and can belong to other species.

1. NAD-dependent threonine 4-phosphate dehydrogenase, EC 1.1.1.262
   4-(Phosphonooxy)-threonine + NAD <=> 2-Amino-3-oxo-4-phosphonooxybutyrate + NADH + H+  (cytosol)
   Genes: ppu:PP_0402 or rhj:HZY79_12550

2. rxn05116
   H+ + 2-Amino-3-oxo-4-phosphonooxybutyrate => 3-Amino-2-oxopropyl phosphate + CO2  (cytosol)
   Genes: ppu:PP_0402 or rhj:HZY79_12550

3. pyridoxine 5'-phosphate synthase, EC 2.6.99.2
   3-Amino-2-oxopropyl phosphate + 1-deoxy-D-xylulose5-phosphate => 2 H2O + Phosphate + H+ + Pyridoxine phosphate  (cytosol)
   Genes: ppun:PP4_09860 or ctt:CtCNB1_0984

4. 2.7.1.35 (Plastidal), EC 2.7.1.-
   Pyridoxol + ATP <=> Pyridoxine phosphate + ADP + H+  (cytosol)
   Genes: ppw:PputW619_5135

5. 1.4.3.5 (Plastidal)
   O2 + Pyridoxine phosphate => Pyridoxal phosphate + H2O2  (cytosol)
   Genes: psv:PVLB_05625

6. Rxnbwi-11.D, EC 2.7.1.35
   Pyridoxal + ATP <=> Pyridoxal phosphate + ADP + H+  (cytosol)
   Genes: ppw:PputW619_5135

7. O-Phospho-4-hydroxy-L-threonine phospho-lyase (adding water), EC 4.2.3.1
   H2O + 4-(Phosphonooxy)-threonine => 4-Hydroxy-L-threonine + Phosphate  (cytosol)
   Genes: ppu:PP_1471

8. D-erythrose 4-phosphate:NAD+ oxidoreductase, EC 1.2.1.72
   H2O + NAD + D-Erythrose4-phosphate <=> 4-Phosphoerythronate + NADH + 2 H+  (cytosol)
   Genes: ppf:Pput_4837

9. 4-phospho-D-erythronate:NAD+ 2-oxidoreductase, EC 1.1.1.290
   4-Phosphoerythronate + NAD <=> 2-Oxo-3-hydroxy-4-phosphobutanoate + NADH + H+  (cytosol)
   Genes: ppw:PputW619_1634

10. O-Phospho-4-hydroxy-L-threonine:2-oxoglutarate aminotransferase, EC 2.6.1.52
   4-(Phosphonooxy)-threonine + 2-Oxoglutarate <=> L-Glutamate + 2-Oxo-3-hydroxy-4-phosphobutanoate  (cytosol)
   Genes: ppud:DW66_1698

11. 2.7.1.35 (Plastidal)
   PM + ATP <=> Pyridoxamine phosphate + ADP + H+  (cytosol)
   Genes: ppw:PputW619_5135

12. 1.4.3.5 (Plastidal)
   H2O + O2 + Pyridoxamine phosphate => NH3 + Pyridoxal phosphate + H2O2  (cytosol)
   Genes: psv:PVLB_05625

13. Pyridoxine:oxygen oxidoreductase (deaminating), EC 1.1.3.12, 1.4.3.5
   O2 + Pyridoxol => H2O2 + Pyridoxal  (cytosol)
   Genes: psv:PVLB_05625

14. PYRIDOXINE-4-DEHYDROGENASE-RXN, EC 1.1.1.65
   NADP + Pyridoxol <=> NADPH + H+ + Pyridoxal  (cytosol)
   Genes: bur:Bcep18194_B2855 or cpi:Cpin_7191

15. Pyridoxamine:oxygen oxidoreductase (deaminating), EC 1.4.3.5
   PM + H2O + O2 => NH3 + H2O2 + Pyridoxal  (cytosol)
   Genes: psv:PVLB_05625

Genes: ppu:PP_0402, rhj:HZY79_12550, ppw:PputW619_1634, ppu:PP_1471, ppf:Pput_4837, ppw:PputW619_5135, ppun:PP4_09860, ctt:CtCNB1_0984, psv:PVLB_05625, ppud:DW66_1698, bur:Bcep18194_B2855, cpi:Cpin_7191